# Polycomb repressive complex - Trachymyrmex cornetzi
KEGG pathway tcz03083
Organism: Trachymyrmex cornetzi (Eukaryotes > Animals > Insects > Hymenoptera)
The steps and any description are KEGG's general ones. This genome's genes are matched to them by orthology.
Only part of this genome's gene assignments is listed here.
Class: Genetic Information Processing > Chromosome

Genes:
* SkpA (108762938): S-phase kinase-associated protein 1 [K03094]
* CkIIbeta (108766173): casein kinase II subunit beta [K03115]
* Max (108767698): Max protein [K04453]
* 108770101: E1A/CREB-binding protein [K04498; EC 2.3.1.48]
* Dp (108770709): transcription factor Dp-1 [K04683]
* eff (108760516): ubiquitin-conjugating enzyme E2 D [K06689; EC 2.3.2.23]
* 108771014: transcription factor YY [K09201]
* FoxK (108766916): forkhead box protein K [K09404]
* sxc (108764097): protein O-GlcNAc transferase [K09667; EC 2.4.1.255]
* 108762035: F-box and leucine-rich repeat protein 10/11 [K10276; EC 1.14.11.27]
* Sce (108762142): E3 ubiquitin-protein ligase RNF1/2 [K10695; EC 2.3.2.27]
* Caf1-55 (108760391): histone-binding protein RBBP4 [K10752]
* E(z) (108768549): [histone H3]-lysine27 N-trimethyltransferase EZH2 [K11430; EC 2.1.1.356]
* 108762457: chromobox protein 8 [K11455]
* 108759509: polycomb group RING finger protein 4 [K11459]
* 108760745: polycomb protein EED [K11462]
* Su(z)12 (108766149): polycomb protein SUZ12 [K11463]
* RYBP (108770997): YY1-associated factor 2 [K11468]
* Asx (108766127): additional sex combs-like protein [K11471]
* Jarid2 (108765236): protein Jumonji [K11478]
* aurB (108763395): aurora kinase B [K11479; EC 2.7.11.1]
* Pcl (108767243): metal regulatory transcription factor 2 [K11485]
* l(3)73Ah (108762973): polycomb group RING finger protein 3 [K11488]
* 108761177: chromobox protein 3 [K11586]
* wap (108761470): DDB1- and CUL4-associated factor 7 [K11805]
* Usp7 (108768080): ubiquitin carboxyl-terminal hydrolase 7 [K11838; EC 3.4.19.12]
* Usp16-45 (108767779): ubiquitin carboxyl-terminal hydrolase 16/45 [K11844; EC 3.4.19.12]
* 108768067: testis-expressed sequence 10 protein homolog [K14827]
* wds (108762580): COMPASS component SWD3 [K14963]
* Hcf (108761040): host cell factor 1 [K14966]
* jing (108769777): zinc finger protein AEBP2 [K17452]
* 108759638: methyl-CpG-binding domain protein 5 [K23219]
